# Peptidoglycan biosynthesis - Bacillus velezensis YAU B9601-Y2
KEGG pathway bya00550
Organism: Bacillus velezensis YAU B9601-Y2 (Prokaryotes > Bacteria > Bacilli > Bacillus)
Genes are placed on KEGG's reference pathway by orthology. The organism may not use every step.
Class: Metabolism > Glycan biosynthesis and metabolism

Reactions:
  UDP-N-acetyl-alpha-D-glucosamine => UDP-N-acetyl-3-(1-carboxyvinyl)-D-glucosamine. Phosphoenolpyruvate + UDP-N-acetyl-alpha-D-glucosamine <=> UDP-N-acetyl-3-(1-carboxyvinyl)-D-glucosamine + Orthophosphate (R00660, EC 2.5.1.7). Catalysed by UDP-N-acetylglucosamine 1-carboxyvinyltransferase: murA (BANAU_3581), murAB (BANAU_3615).
  UDP-N-acetyl-3-(1-carboxyvinyl)-D-glucosamine => UDP-N-acetylmuramate. UDP-N-acetylmuramate + NAD+ <=> UDP-N-acetyl-3-(1-carboxyvinyl)-D-glucosamine + NADH + H+ (R03191, EC 1.3.1.98). Catalysed by UDP-N-acetylmuramate dehydrogenase: murB (BANAU_1477).
  UDP-N-acetylmuramate => UDP-N-acetylmuramoyl-L-alanine. ATP + UDP-N-acetylmuramate + L-Alanine <=> ADP + Orthophosphate + UDP-N-acetylmuramoyl-L-alanine (R03193, EC 6.3.2.8). Catalysed by UDP-N-acetylmuramate--alanine ligase: murC (BANAU_2905).
  UDP-N-acetylmuramoyl-L-alanine => UDP-N-acetylmuramoyl-L-alanyl-D-glutamate. ATP + UDP-N-acetylmuramoyl-L-alanine + D-Glutamate <=> ADP + Orthophosphate + UDP-N-acetylmuramoyl-L-alanyl-D-glutamate (R02783, EC 6.3.2.9). Catalysed by UDP-N-acetylmuramoylalanine--D-glutamate ligase: murD (BANAU_1474).
  UDP-N-acetylmuramoyl-L-alanyl-gamma-D-glutamyl-L-lysine + D-Alanyl-D-alanine => UDPMurNAc(oyl-L-Ala-D-gamma-Glu-L-Lys-D-Ala-D-Ala). ATP + UDP-N-acetylmuramoyl-L-alanyl-gamma-D-glutamyl-L-lysine + D-Alanyl-D-alanine <=> ADP + Orthophosphate + UDPMurNAc(oyl-L-Ala-D-gamma-Glu-L-Lys-D-Ala-D-Ala) (R04573, EC 6.3.2.10). Catalysed by UDP-N-acetylmuramoyl-tripeptide--D-alanyl-D-alanine ligase: murF (BANAU_0421).
  UDPMurNAc(oyl-L-Ala-D-gamma-Glu-L-Lys-D-Ala-D-Ala) + di-trans,poly-cis-Undecaprenyl phosphate => MurAc(oyl-L-Ala-D-gamma-Glu-L-Lys-D-Ala-D-Ala)-diphospho-undecaprenol. UDPMurNAc(oyl-L-Ala-D-gamma-Glu-L-Lys-D-Ala-D-Ala) + di-trans,poly-cis-Undecaprenyl phosphate <=> UMP + MurAc(oyl-L-Ala-D-gamma-Glu-L-Lys-D-Ala-D-Ala)-diphospho-undecaprenol (R05629, EC 2.7.8.13). Catalysed by phospho-N-acetylmuramoyl-pentapeptide-transferase: mraY (BANAU_1473).
  MurAc(oyl-L-Ala-D-gamma-Glu-L-Lys-D-Ala-D-Ala)-diphospho-undecaprenol => Undecaprenyl-diphospho-N-acetylmuramoyl-(N-acetylglucosamine)-L-alanyl-gamma-D-glutamyl-L-lysyl-D-alanyl-D-alanine. MurAc(oyl-L-Ala-D-gamma-Glu-L-Lys-D-Ala-D-Ala)-diphospho-undecaprenol + UDP-N-acetyl-alpha-D-glucosamine <=> Undecaprenyl-diphospho-N-acetylmuramoyl-(N-acetylglucosamine)-L-alanyl-gamma-D-glutamyl-L-lysyl-D-alanyl-D-alanine + UDP (R05662, EC 2.4.1.227). Catalysed by UDP-N-acetylglucosamine--N-acetylmuramyl-(pentapeptide) pyrophosphoryl-undecaprenol N-acetylglucosamine transferase: murG (BANAU_1476).
  UDP-N-acetylmuramoyl-L-alanyl-D-glutamate => UDP-N-acetylmuramoyl-L-alanyl-gamma-D-glutamyl-meso-2,6-diaminopimelate. ATP + UDP-N-acetylmuramoyl-L-alanyl-D-glutamate + meso-2,6-Diaminoheptanedioate <=> ADP + Orthophosphate + UDP-N-acetylmuramoyl-L-alanyl-gamma-D-glutamyl-meso-2,6-diaminopimelate (R02788, EC 6.3.2.13). Catalysed by UDP-N-acetylmuramoyl-L-alanyl-D-glutamate--2,6-diaminopimelate ligase: murE (BANAU_1472).
  UDP-N-acetylmuramoyl-L-alanyl-gamma-D-glutamyl-meso-2,6-diaminopimelate + D-Alanyl-D-alanine => UDP-N-acetylmuramoyl-L-alanyl-D-glutamyl-6-carboxy-L-lysyl-D-alanyl-D-alanine. ATP + UDP-N-acetylmuramoyl-L-alanyl-gamma-D-glutamyl-meso-2,6-diaminopimelate + D-Alanyl-D-alanine <=> ADP + Orthophosphate + UDP-N-acetylmuramoyl-L-alanyl-D-glutamyl-6-carboxy-L-lysyl-D-alanyl-D-alanine (R04617, EC 6.3.2.10). Catalysed by UDP-N-acetylmuramoyl-tripeptide--D-alanyl-D-alanine ligase: murF.
  UDP-N-acetylmuramoyl-L-alanyl-D-glutamyl-6-carboxy-L-lysyl-D-alanyl-D-alanine + di-trans,poly-cis-Undecaprenyl phosphate => Undecaprenyl-diphospho-N-acetylmuramoyl-L-alanyl-D-glutamyl-meso-2,6-diaminopimeloyl-D-alanyl-D-alanine. UDP-N-acetylmuramoyl-L-alanyl-D-glutamyl-6-carboxy-L-lysyl-D-alanyl-D-alanine + di-trans,poly-cis-Undecaprenyl phosphate <=> UMP + Undecaprenyl-diphospho-N-acetylmuramoyl-L-alanyl-D-glutamyl-meso-2,6-diaminopimeloyl-D-alanyl-D-alanine (R05630, EC 2.7.8.13). Catalysed by phospho-N-acetylmuramoyl-pentapeptide-transferase: mraY.
  Undecaprenyl-diphospho-N-acetylmuramoyl-L-alanyl-D-glutamyl-meso-2,6-diaminopimeloyl-D-alanyl-D-alanine => Undecaprenyl-diphospho-N-acetylmuramoyl-(N-acetylglucosamine)-L-alanyl-D-glutamyl-meso-2,6-diaminopimeloyl-D-alanyl-D-alanine. Undecaprenyl-diphospho-N-acetylmuramoyl-L-alanyl-D-glutamyl-meso-2,6-diaminopimeloyl-D-alanyl-D-alanine + UDP-N-acetyl-alpha-D-glucosamine <=> Undecaprenyl-diphospho-N-acetylmuramoyl-(N-acetylglucosamine)-L-alanyl-D-glutamyl-meso-2,6-diaminopimeloyl-D-alanyl-D-alanine + UDP (R05032, EC 2.4.1.227). Catalysed by UDP-N-acetylglucosamine--N-acetylmuramyl-(pentapeptide) pyrophosphoryl-undecaprenol N-acetylglucosamine transferase: murG.
  UDP-N-acetyl-3-(1-carboxyvinyl)-D-glucosamine => UDP-N-acetylmuramate. UDP-N-acetylmuramate + NADP+ <=> UDP-N-acetyl-3-(1-carboxyvinyl)-D-glucosamine + NADPH + H+ (R03192, EC 1.3.1.98). Catalysed by UDP-N-acetylmuramate dehydrogenase: murB.
  D-Alanine <=> D-Alanyl-D-alanine. ATP + 2 D-Alanine <=> ADP + Orthophosphate + D-Alanyl-D-alanine (R01150, EC 6.3.2.4). Catalysed by D-alanine-D-alanine ligase: ddl (BANAU_0420).
  di-trans,poly-cis-Undecaprenol => di-trans,poly-cis-Undecaprenyl phosphate. ATP + di-trans,poly-cis-Undecaprenol <=> ADP + di-trans,poly-cis-Undecaprenyl phosphate (R05626, EC 2.7.1.66). Catalysed by undecaprenol kinase: dgkA (BANAU_2511).
  trans,trans-Farnesyl diphosphate => di-trans,poly-cis-Undecaprenyl diphosphate. trans,trans-Farnesyl diphosphate + 8 Isopentenyl diphosphate <=> di-trans,poly-cis-Undecaprenyl diphosphate + 8 Diphosphate (R06447, EC 2.5.1.31). Catalysed by undecaprenyl diphosphate synthase: uppS (BANAU_1607).
  di-trans,poly-cis-Undecaprenyl diphosphate => di-trans,poly-cis-Undecaprenyl phosphate. di-trans,poly-cis-Undecaprenyl diphosphate + H2O <=> di-trans,poly-cis-Undecaprenyl phosphate + Orthophosphate (R05627, EC 3.6.1.27). Catalysed by undecaprenyl-diphosphatase: yubB (BANAU_3012); undecaprenyl-diphosphatase: ywoA (BANAU_3559), bcrC (BANAU_0739).

Other genes on the map:
  ponA (BANAU_2198): penicillin-binding protein 1A [K05366; EC 2.4.99.28, 3.4.16.4]
  pbpF (BANAU_0939): penicillin-binding protein [K12555; EC 2.4.99.28, 3.4.16.4]
  pbpD (BANAU_3048): Penicillin-binding protein 4 PBP 4 [K18770; EC 2.4.99.28, 3.4.16.4]
  ywhE (BANAU_3646): penicillin-binding protein [K21464; EC 2.4.99.28, 3.4.16.4]
  pbpB (BANAU_1470): penicillin-binding protein 2B [K08724]
  spoVD (BANAU_1471): stage V sporulation protein D (sporulation-specific penicillin-binding protein) [K08384]
  pbpA (BANAU_2482): penicillin-binding protein [K21465]
  pbpH (BANAU_1311): Penicillin-binding protein 2B [K21466]
  dacA (BANAU_0010): D-alanyl-D-alanine carboxypeptidase (penicillin-binding protein 5/6) [K07258; EC 3.4.16.4]
  dacF (BANAU_2310): D-alanyl-D-alanine carboxypeptidase (penicillin-binding protein 5/6) [K07258; EC 3.4.16.4]
  dacB (BANAU_2284): D-alanyl-D-alanine carboxypeptidase [K07258; EC 3.4.16.4]
  dacC (BANAU_1973): D-alanyl-D-alanine carboxypeptidase / D-alanyl-D-alanine-endopeptidase (penicillin-binding protein 4) [K07259; EC 3.4.16.4, 3.4.21.-]
  ybbE (BANAU_0171): hypothetical protein [K21469; EC 3.4.16.4]
  yodJ (BANAU_2065): D-alanyl-D-alanine carboxypeptidase [K07260; EC 3.4.17.14]
